Organism: Boechera stricta
Source: PlantRegMap
Method: promoter motif matches that lie in conserved elements or pass the FunTFBS conservation filter

Targets with a functional binding site (FunTFBS) (478):
Bostr.0124s0048, Bostr.0124s0066, Bostr.0124s0172, Bostr.0556s0047, Bostr.0556s0056, Bostr.0556s0091, Bostr.0556s0169, Bostr.0556s0313, Bostr.0556s0314, Bostr.0556s0328, Bostr.0556s0331, Bostr.0556s0414, Bostr.0556s0596, Bostr.0568s0015, Bostr.0568s0024, Bostr.0568s0056, Bostr.0568s0088, Bostr.0568s0144, Bostr.0568s0154, Bostr.0568s0171, Bostr.0568s0230, Bostr.0568s0231, Bostr.0568s0371, Bostr.0568s0453, Bostr.0568s0474,
Bostr.0568s0496, Bostr.0568s0526, Bostr.0597s0015, Bostr.0597s0049, Bostr.0597s0100, Bostr.0597s0103, Bostr.0597s0111, Bostr.0597s0176, Bostr.0697s0054, Bostr.0697s0077, Bostr.10040s0212, Bostr.10040s0213, Bostr.10040s0299, Bostr.10058s0037, Bostr.10199s0077, Bostr.10199s0128, Bostr.10199s0138, Bostr.10199s0154, Bostr.10273s0077, Bostr.10273s0100, Bostr.10273s0152, Bostr.10273s0163, Bostr.10273s0173, Bostr.10273s0245, Bostr.10273s0293,
Bostr.10273s0424, Bostr.10273s0459, Bostr.10273s0462, Bostr.1040s0058, Bostr.10689s0027, Bostr.10689s0037, Bostr.10689s0042, Bostr.10689s0064, Bostr.10689s0078, Bostr.10689s0096, Bostr.10689s0097, Bostr.11568s0048, Bostr.11774s0005, Bostr.11793s0103, Bostr.12302s0102, Bostr.12302s0141, Bostr.12659s0010, Bostr.12659s0020, Bostr.12659s0028, Bostr.12659s0049, Bostr.12659s0125, Bostr.12659s0201, Bostr.12659s0202, Bostr.12659s0219, Bostr.12659s0265,
Bostr.12659s0287, Bostr.12659s0295, Bostr.12659s0373, Bostr.12659s0374, Bostr.12722s0036, Bostr.13129s0100, Bostr.13129s0128, Bostr.13129s0154, Bostr.13129s0172, Bostr.13129s0173, Bostr.13129s0215, Bostr.13129s0250, Bostr.13129s0325, Bostr.13129s0337, Bostr.13129s0343, Bostr.13129s0362, Bostr.13129s0363, Bostr.13129s0371, Bostr.13129s0374, Bostr.13129s0425, Bostr.13129s0440, Bostr.13129s0444, Bostr.13129s0445, Bostr.13129s0448, Bostr.13129s0472,
Bostr.13158s0049, Bostr.13158s0241, Bostr.13158s0282, Bostr.13158s0294, Bostr.13158s0312, Bostr.13175s0014, Bostr.13175s0015, Bostr.13175s0031, Bostr.13175s0035, Bostr.13208s0005, Bostr.13208s0046, Bostr.13208s0047, Bostr.13404s0004, Bostr.13404s0039, Bostr.13671s0001, Bostr.13671s0052, Bostr.13671s0071, Bostr.13671s0223, Bostr.13671s0349, Bostr.13671s0368, Bostr.13671s0387, Bostr.13671s0408, Bostr.13671s0456, Bostr.13671s0457, Bostr.14547s0016,
Bostr.1460s0021, Bostr.1460s0029, Bostr.1460s0031, Bostr.1460s0047, Bostr.1460s0056, Bostr.15654s0011, Bostr.15654s0012, Bostr.15654s0062, Bostr.15697s0013, Bostr.15697s0028, Bostr.15697s0175, Bostr.15697s0179, Bostr.15697s0218, Bostr.15697s0254, Bostr.15697s0398, Bostr.15774s0039, Bostr.15774s0245, Bostr.15774s0271, Bostr.17584s0010, Bostr.17775s0029, Bostr.18351s0027, Bostr.18351s0034, Bostr.18351s0179, Bostr.18351s0276, Bostr.18351s0333,
Bostr.18351s0391, Bostr.18351s0437, Bostr.18473s0024, Bostr.18473s0051, Bostr.18473s0104, Bostr.18473s0114, Bostr.18473s0206, Bostr.18473s0295, Bostr.18473s0348, Bostr.19046s0035, Bostr.19424s0053, Bostr.19424s0121, Bostr.19424s0127, Bostr.19424s0134, Bostr.19424s0184, Bostr.19424s0186, Bostr.19424s0200, Bostr.19424s0255, Bostr.19424s0351, Bostr.19424s0360, Bostr.19424s0361, Bostr.19424s0424, Bostr.19424s0450, Bostr.19424s0494, Bostr.19424s0688,
Bostr.19424s0697, Bostr.19424s0725, Bostr.19424s0788, Bostr.19424s0856, Bostr.19424s0906, Bostr.19424s0907, Bostr.19424s0957, Bostr.19424s0973, Bostr.19424s0990, Bostr.19424s0991, Bostr.19424s1076, Bostr.19424s1077, Bostr.19427s0008, Bostr.20055s0038, Bostr.20055s0043, Bostr.20055s0096, Bostr.20055s0103, Bostr.20129s0052, Bostr.20129s0152, Bostr.20129s0160, Bostr.20129s0191, Bostr.20129s0195, Bostr.20129s0355, Bostr.20129s0454, Bostr.20129s0495,
Bostr.20129s0538, Bostr.20129s0541, Bostr.2021s0049, Bostr.2021s0090, Bostr.20505s0080, Bostr.20505s0099, Bostr.20903s0008, Bostr.20903s0009, Bostr.20903s0010, Bostr.20903s0065, Bostr.20903s0101, Bostr.20903s0106, Bostr.20903s0166, Bostr.20910s0009, Bostr.20910s0012, Bostr.2128s0016, Bostr.2128s0056, Bostr.2128s0132, Bostr.2128s0166, Bostr.21942s0016, Bostr.2199s0015, Bostr.22157s0009, Bostr.22157s0027, Bostr.22157s0106, Bostr.22157s0118,
Bostr.22252s0095, Bostr.22252s0096, Bostr.22252s0131, Bostr.22252s0189, Bostr.22252s0259, Bostr.22252s0274, Bostr.22252s0321, Bostr.23794s0052, Bostr.23794s0054, Bostr.23794s0147, Bostr.23794s0206, Bostr.23794s0218, Bostr.23794s0239, Bostr.23794s0266, Bostr.23794s0330, Bostr.23794s0476, Bostr.23794s0499, Bostr.23794s0500, Bostr.23794s0528, Bostr.23794s0649, Bostr.23794s0693, Bostr.23794s0734, Bostr.23794s0762, Bostr.23794s0774, Bostr.2392s0002,
Bostr.2392s0019, Bostr.23997s0022, Bostr.23997s0023, Bostr.24399s0014, Bostr.24513s0031, Bostr.24513s0128, Bostr.24513s0132, Bostr.24513s0179, Bostr.24513s0180, Bostr.24513s0224, Bostr.25219s0120, Bostr.25219s0121, Bostr.25219s0200, Bostr.25219s0265, Bostr.25219s0269, Bostr.25219s0276, Bostr.25219s0319, Bostr.25219s0459, Bostr.25463s0156, Bostr.25463s0354, Bostr.25463s0394, Bostr.25542s0007, Bostr.25542s0084, Bostr.25542s0100, Bostr.25542s0160,
Bostr.25542s0200, Bostr.2570s0028, Bostr.2570s0095, Bostr.2570s0188, Bostr.2570s0201, Bostr.2570s0217, Bostr.2570s0226, Bostr.2570s0258, Bostr.2570s0268, Bostr.2570s0287, Bostr.25993s0154, Bostr.25993s0289, Bostr.25993s0371, Bostr.25993s0372, Bostr.25993s0461, Bostr.25993s0506, Bostr.26092s0002, Bostr.2618s0027, Bostr.2618s0041, Bostr.26326s0063, Bostr.26326s0073, Bostr.26326s0175, Bostr.26527s0097, Bostr.26527s0263, Bostr.26527s0296,
Bostr.26527s0302, Bostr.26527s0345, Bostr.26527s0354, Bostr.26675s0122, Bostr.26675s0124, Bostr.26675s0141, Bostr.26675s0177, Bostr.26675s0187, Bostr.26675s0318, Bostr.26675s0415, Bostr.26689s0001, Bostr.26833s0005, Bostr.26833s0015, Bostr.26833s0058, Bostr.26833s0059, Bostr.26833s0141, Bostr.26833s0153, Bostr.26833s0284, Bostr.26833s0285, Bostr.26833s0353, Bostr.26833s0406, Bostr.26833s0427, Bostr.26833s0428, Bostr.26833s0446, Bostr.26833s0499,
Bostr.26833s0649, Bostr.26833s0650, Bostr.26833s0690, Bostr.26833s0697, Bostr.26833s0713, Bostr.26833s0720, Bostr.26833s0891, Bostr.26833s0903, Bostr.26833s0974, Bostr.26959s0196, Bostr.27895s0071, Bostr.27895s0152, Bostr.27991s0013, Bostr.27991s0026, Bostr.27991s0047, Bostr.27991s0076, Bostr.27991s0160, Bostr.28243s0005, Bostr.28243s0070, Bostr.28794s0002, Bostr.2902s0118, Bostr.2902s0218, Bostr.2902s0220, Bostr.2902s0336, Bostr.29044s0055,
Bostr.29223s0112, Bostr.29344s0006, Bostr.29505s0024, Bostr.29514s0002, Bostr.29827s0034, Bostr.29827s0058, Bostr.29827s0127, Bostr.29827s0159, Bostr.29827s0180, Bostr.29827s0221, Bostr.29827s0253, Bostr.29827s0268, Bostr.29827s0274, Bostr.2983s0048, Bostr.2983s0088, Bostr.2983s0170, Bostr.30057s0045, Bostr.30275s0127, Bostr.30275s0158, Bostr.30275s0159, Bostr.30275s0162, Bostr.30275s0321, Bostr.30275s0322, Bostr.30275s0346, Bostr.30275s0351,
Bostr.30275s0440, Bostr.30275s0469, Bostr.30275s0475, Bostr.30275s0476, Bostr.30275s0481, Bostr.3148s0011, Bostr.3148s0124, Bostr.3148s0125, Bostr.3148s0132, Bostr.3148s0139, Bostr.3288s0138, Bostr.3288s0175, Bostr.3288s0184, Bostr.3359s0030, Bostr.3359s0038, Bostr.3359s0042, Bostr.3359s0089, Bostr.3359s0177, Bostr.3640s0093, Bostr.3751s0003, Bostr.3751s0020, Bostr.3877s0059, Bostr.4825s0019, Bostr.4825s0020, Bostr.5022s0036,
Bostr.5325s0043, Bostr.5325s0113, Bostr.5325s0114, Bostr.5763s0031, Bostr.5763s0053, Bostr.6251s0103, Bostr.6251s0120, Bostr.6758s0017, Bostr.6758s0024, Bostr.6758s0034, Bostr.6864s0018, Bostr.6864s0031, Bostr.6864s0128, Bostr.6864s0138, Bostr.6864s0229, Bostr.7128s0015, Bostr.7128s0024, Bostr.7128s0025, Bostr.7128s0044, Bostr.7128s0130, Bostr.7128s0218, Bostr.7128s0219, Bostr.7128s0231, Bostr.7128s0240, Bostr.7128s0277,
Bostr.7128s0278, Bostr.7128s0355, Bostr.7128s0356, Bostr.7128s0374, Bostr.7128s0440, Bostr.7128s0450, Bostr.7128s0451, Bostr.7128s0477, Bostr.7128s0478, Bostr.7128s0508, Bostr.7128s0646, Bostr.7200s0059, Bostr.7200s0196, Bostr.7305s0021, Bostr.7365s0031, Bostr.7867s0029, Bostr.7867s0232, Bostr.7867s0290, Bostr.7867s0326, Bostr.7867s0418, Bostr.7867s0470, Bostr.7867s0573, Bostr.7867s0708, Bostr.7867s0715, Bostr.7867s0792,
Bostr.7867s0799, Bostr.7867s0800, Bostr.7867s0828, Bostr.7867s0941, Bostr.7867s0956, Bostr.7867s0973, Bostr.7867s0975, Bostr.7867s0976, Bostr.7867s1108, Bostr.7867s1251, Bostr.7867s1259, Bostr.7867s1260, Bostr.7867s1261, Bostr.7867s1272, Bostr.7867s1283, Bostr.7867s1351, Bostr.7867s1527, Bostr.7867s1581, Bostr.7903s0007, Bostr.8819s0098, Bostr.8819s0099, Bostr.8819s0176, Bostr.8819s0177, Bostr.8819s0178, Bostr.9345s0001,
Bostr.9638s0033, Bostr.9638s0115, Bostr.9741s0011

Targets with a motif in a conserved element (966):
Bostr.0124s0038, Bostr.0124s0059, Bostr.0124s0085, Bostr.0124s0086, Bostr.0124s0179, Bostr.0124s0181, Bostr.0556s0008, Bostr.0556s0101, Bostr.0556s0131, Bostr.0556s0161, Bostr.0556s0182, Bostr.0556s0185, Bostr.0556s0258, Bostr.0556s0317, Bostr.0556s0320, Bostr.0556s0451, Bostr.0556s0468, Bostr.0556s0478, Bostr.0556s0585, Bostr.0556s0587, Bostr.0556s0626, Bostr.0556s0677, Bostr.0556s0705, Bostr.0556s0718, Bostr.0556s0729,
Bostr.0556s0750, Bostr.0556s0764, Bostr.0556s0769, Bostr.0556s0792, Bostr.0568s0036, Bostr.0568s0038, Bostr.0568s0066, Bostr.0568s0068, Bostr.0568s0124, Bostr.0568s0139, Bostr.0568s0147, Bostr.0568s0149, Bostr.0568s0162, Bostr.0568s0168, Bostr.0568s0187, Bostr.0568s0190, Bostr.0568s0254, Bostr.0568s0260, Bostr.0568s0267, Bostr.0568s0274, Bostr.0568s0280, Bostr.0568s0322, Bostr.0568s0333, Bostr.0568s0373, Bostr.0568s0383,
Bostr.0568s0397, Bostr.0568s0470, Bostr.0568s0471, Bostr.0568s0477, Bostr.0568s0478, Bostr.0568s0501, Bostr.0568s0509, Bostr.0568s0510, Bostr.0568s0521, Bostr.0568s0531, Bostr.0568s0541, Bostr.0597s0009, Bostr.0597s0043, Bostr.0597s0077, Bostr.0597s0114, Bostr.0597s0122, Bostr.0597s0125, Bostr.0597s0133, Bostr.0597s0171, Bostr.0597s0175, Bostr.0697s0010, Bostr.0697s0021, Bostr.0697s0049, Bostr.0697s0105, Bostr.0697s0118,
Bostr.0697s0120, Bostr.0697s0133, Bostr.0899s0002, Bostr.10040s0035, Bostr.10040s0100, Bostr.10040s0101, Bostr.10040s0104, Bostr.10040s0110, Bostr.10040s0196, Bostr.10040s0205, Bostr.10040s0233, Bostr.10040s0241, Bostr.10040s0242, Bostr.10040s0287, Bostr.10064s0006, Bostr.10064s0067, Bostr.10199s0118, Bostr.10273s0154, Bostr.10273s0178, Bostr.10273s0179, Bostr.10273s0207, Bostr.10273s0215, Bostr.10273s0216, Bostr.10273s0250, Bostr.10273s0434,
Bostr.10273s0437, Bostr.1040s0066, Bostr.10689s0008, Bostr.10689s0061, Bostr.10689s0063, Bostr.10689s0095, Bostr.10689s0129, Bostr.10689s0130, Bostr.11568s0016, Bostr.11793s0036, Bostr.11793s0037, Bostr.11793s0043, Bostr.11793s0127, Bostr.12302s0013, Bostr.12302s0027, Bostr.12302s0048, Bostr.12302s0063, Bostr.12302s0072, Bostr.12302s0098, Bostr.12302s0104, Bostr.12645s0001, Bostr.12645s0002, Bostr.12659s0001, Bostr.12659s0002, Bostr.12659s0006,
Bostr.12659s0014, Bostr.12659s0029, Bostr.12659s0034, Bostr.12659s0100, Bostr.12659s0127, Bostr.12659s0133, Bostr.12659s0151, Bostr.12659s0284, Bostr.12659s0312, Bostr.12659s0348, Bostr.12722s0030, Bostr.13083s0030, Bostr.13083s0047, Bostr.13129s0021, Bostr.13129s0055, Bostr.13129s0101, Bostr.13129s0102, Bostr.13129s0106, Bostr.13129s0107, Bostr.13129s0148, Bostr.13129s0155, Bostr.13129s0161, Bostr.13129s0162, Bostr.13129s0163, Bostr.13129s0192,
Bostr.13129s0255, Bostr.13129s0317, Bostr.13129s0403, Bostr.13129s0404, Bostr.13129s0405, Bostr.13129s0414, Bostr.13129s0418, Bostr.13129s0419, Bostr.13129s0426, Bostr.13129s0432, Bostr.13129s0469, Bostr.13129s0483, Bostr.13129s0509, Bostr.13158s0032, Bostr.13158s0073, Bostr.13158s0095, Bostr.13158s0096, Bostr.13158s0118, Bostr.13158s0119, Bostr.13158s0140, Bostr.13158s0182, Bostr.13158s0217, Bostr.13158s0240, Bostr.13158s0297, Bostr.13158s0319,
Bostr.13158s0353, Bostr.13158s0354, Bostr.13158s0359, Bostr.13175s0002, Bostr.13175s0016, Bostr.13175s0029, Bostr.13175s0100, Bostr.13208s0012, Bostr.13208s0030, Bostr.13404s0056, Bostr.13404s0081, Bostr.13671s0030, Bostr.13671s0048, Bostr.13671s0050, Bostr.13671s0075, Bostr.13671s0148, Bostr.13671s0149, Bostr.13671s0173, Bostr.13671s0174, Bostr.13671s0177, Bostr.13671s0208, Bostr.13671s0243, Bostr.13671s0244, Bostr.13671s0257, Bostr.13671s0258,
Bostr.13671s0278, Bostr.13671s0291, Bostr.13671s0297, Bostr.13671s0306, Bostr.13671s0352, Bostr.13671s0367, Bostr.13671s0446, Bostr.13671s0465, Bostr.14419s0061, Bostr.14419s0062, Bostr.14419s0068, Bostr.14419s0069, Bostr.1460s0072, Bostr.1460s0113, Bostr.1460s0153, Bostr.1460s0192, Bostr.1460s0194, Bostr.14881s0001, Bostr.15697s0011, Bostr.15697s0057, Bostr.15697s0068, Bostr.15697s0072, Bostr.15697s0085, Bostr.15697s0088, Bostr.15697s0115,
Bostr.15697s0162, Bostr.15697s0174, Bostr.15697s0199, Bostr.15697s0200, Bostr.15697s0216, Bostr.15697s0229, Bostr.15697s0236, Bostr.15697s0382, Bostr.15697s0424, Bostr.15697s0450, Bostr.15697s0455, Bostr.15774s0059, Bostr.15774s0103, Bostr.15774s0114, Bostr.15774s0203, Bostr.15774s0205, Bostr.15774s0254, Bostr.15774s0256, Bostr.15774s0347, Bostr.1601s0002, Bostr.1601s0003, Bostr.16335s0016, Bostr.16335s0073, Bostr.16335s0074, Bostr.16335s0077,
Bostr.16335s0078, Bostr.16335s0080, Bostr.18351s0012, Bostr.18351s0073, Bostr.18351s0074, Bostr.18351s0223, Bostr.18351s0233, Bostr.18351s0255, Bostr.18351s0282, Bostr.18351s0288, Bostr.18351s0290, Bostr.18351s0312, Bostr.18473s0007, Bostr.18473s0008, Bostr.18473s0031, Bostr.18473s0032, Bostr.18473s0046, Bostr.18473s0061, Bostr.18473s0089, Bostr.18473s0090, Bostr.18473s0101, Bostr.18473s0131, Bostr.18473s0136, Bostr.18473s0166, Bostr.18473s0180,
Bostr.18473s0194, Bostr.18473s0195, Bostr.18473s0257, Bostr.18473s0258, Bostr.18473s0259, Bostr.18473s0270, Bostr.18473s0284, Bostr.18473s0319, Bostr.18473s0334, Bostr.18473s0347, Bostr.18473s0354, Bostr.18473s0362, Bostr.19046s0026, Bostr.19046s0043, Bostr.19046s0044, Bostr.19046s0058, Bostr.19046s0072, Bostr.19046s0073, Bostr.19046s0084, Bostr.19424s0023, Bostr.19424s0081, Bostr.19424s0105, Bostr.19424s0109, Bostr.19424s0111, Bostr.19424s0120,
Bostr.19424s0154, Bostr.19424s0174, Bostr.19424s0223, Bostr.19424s0224, Bostr.19424s0279, Bostr.19424s0301, Bostr.19424s0387, Bostr.19424s0399, Bostr.19424s0434, Bostr.19424s0526, Bostr.19424s0537, Bostr.19424s0545, Bostr.19424s0598, Bostr.19424s0606, Bostr.19424s0659, Bostr.19424s0670, Bostr.19424s0677, Bostr.19424s0687, Bostr.19424s0705, Bostr.19424s0740, Bostr.19424s0796, Bostr.19424s0809, Bostr.19424s0821, Bostr.19424s0842, Bostr.19424s0848,
Bostr.19424s0851, Bostr.19424s0902, Bostr.19424s0903, Bostr.19424s0908, Bostr.19424s0912, Bostr.19424s0917, Bostr.19424s0939, Bostr.19424s1012, Bostr.19424s1046, Bostr.19424s1057, Bostr.19424s1131, Bostr.19427s0009, Bostr.20055s0037, Bostr.20055s0039, Bostr.20055s0040, Bostr.20055s0049, Bostr.20055s0075, Bostr.20129s0044, Bostr.20129s0051, Bostr.20129s0053, Bostr.20129s0057, Bostr.20129s0095, Bostr.20129s0158, Bostr.20129s0172, Bostr.20129s0209,
Bostr.20129s0266, Bostr.20129s0296, Bostr.20129s0322, Bostr.20129s0341, Bostr.20129s0390, Bostr.20129s0446, Bostr.20129s0458, Bostr.20129s0512, Bostr.20129s0536, Bostr.2021s0018, Bostr.2021s0102, Bostr.2021s0109, Bostr.2021s0132, Bostr.20505s0040, Bostr.20505s0041, Bostr.20505s0042, Bostr.20505s0065, Bostr.20505s0075, Bostr.20505s0105, Bostr.20505s0107, Bostr.20505s0140, Bostr.20505s0141, Bostr.20505s0175, Bostr.20903s0005, Bostr.20903s0053,
Bostr.20903s0062, Bostr.20903s0103, Bostr.20903s0168, Bostr.20903s0188, Bostr.20910s0004, Bostr.20968s0003, Bostr.2128s0040, Bostr.2128s0084, Bostr.2128s0094, Bostr.2128s0123, Bostr.2128s0127, Bostr.2128s0154, Bostr.2128s0169, Bostr.21942s0014, Bostr.2199s0002, Bostr.2199s0027, Bostr.22157s0050, Bostr.22157s0057, Bostr.22157s0083, Bostr.22157s0142, Bostr.22157s0152, Bostr.22252s0013, Bostr.22252s0040, Bostr.22252s0041, Bostr.22252s0065,
Bostr.22252s0103, Bostr.22252s0104, Bostr.22252s0107, Bostr.22252s0108, Bostr.22252s0112, Bostr.22252s0127, Bostr.22252s0134, Bostr.22252s0164, Bostr.22252s0178, Bostr.22252s0182, Bostr.22252s0206, Bostr.22252s0210, Bostr.22252s0251, Bostr.22252s0264, Bostr.22252s0265, Bostr.22252s0278, Bostr.22252s0279, Bostr.22252s0284, Bostr.22252s0290, Bostr.22252s0302, Bostr.22252s0310, Bostr.22252s0342, Bostr.22252s0348, Bostr.23794s0011, Bostr.23794s0058,
Bostr.23794s0097, Bostr.23794s0115, Bostr.23794s0157, Bostr.23794s0162, Bostr.23794s0170, Bostr.23794s0241, Bostr.23794s0259, Bostr.23794s0260, Bostr.23794s0294, Bostr.23794s0319, Bostr.23794s0351, Bostr.23794s0352, Bostr.23794s0353, Bostr.23794s0357, Bostr.23794s0387, Bostr.23794s0465, Bostr.23794s0466, Bostr.23794s0474, Bostr.23794s0502, Bostr.23794s0525, Bostr.23794s0526, Bostr.23794s0531, Bostr.23794s0548, Bostr.23794s0566, Bostr.23794s0597,
Bostr.23794s0598, Bostr.23794s0607, Bostr.23794s0608, Bostr.23794s0613, Bostr.23794s0621, Bostr.23794s0664, Bostr.23794s0665, Bostr.23794s0667, Bostr.23794s0708, Bostr.23794s0713, Bostr.23794s0733, Bostr.23794s0757, Bostr.23794s0784, Bostr.23794s0809, Bostr.23794s0831, Bostr.23794s0856, Bostr.23794s0857, Bostr.23997s0007, Bostr.24399s0001, Bostr.24399s0034, Bostr.24399s0036, Bostr.24513s0011, Bostr.24513s0054, Bostr.24513s0056, Bostr.24513s0078,
Bostr.24513s0112, Bostr.24513s0156, Bostr.24513s0190, Bostr.24513s0217, Bostr.24561s0001, Bostr.25219s0026, Bostr.25219s0040, Bostr.25219s0069, Bostr.25219s0090, Bostr.25219s0113, Bostr.25219s0117, Bostr.25219s0226, Bostr.25219s0262, Bostr.25219s0263, Bostr.25219s0287, Bostr.25219s0299, Bostr.25219s0303, Bostr.25219s0309, Bostr.25219s0310, Bostr.25219s0311, Bostr.25219s0336, Bostr.25219s0337, Bostr.25219s0380, Bostr.25219s0383, Bostr.25219s0393,
Bostr.25219s0394, Bostr.25219s0395, Bostr.25219s0422, Bostr.25219s0463, Bostr.25219s0468, Bostr.25219s0509, Bostr.25219s0510, Bostr.25219s0511, Bostr.25219s0514, Bostr.25219s0515, Bostr.25219s0527, Bostr.25219s0544, Bostr.25219s0545, Bostr.25219s0555, Bostr.25463s0055, Bostr.25463s0081, Bostr.25463s0102, Bostr.25463s0212, Bostr.25463s0225, Bostr.25463s0239, Bostr.25463s0247, Bostr.25463s0271, Bostr.25463s0276, Bostr.25463s0281, Bostr.25463s0328,
Bostr.25463s0337, Bostr.25494s0043, Bostr.25542s0018, Bostr.25542s0030, Bostr.25542s0035, Bostr.25542s0036, Bostr.25542s0051, Bostr.25542s0080, Bostr.25542s0117, Bostr.25542s0123, Bostr.25542s0161, Bostr.25570s0009, Bostr.2570s0009, Bostr.2570s0067, Bostr.2570s0069, Bostr.2570s0123, Bostr.2570s0146, Bostr.2570s0147, Bostr.2570s0159, Bostr.2570s0166, Bostr.2570s0184, Bostr.2570s0189, Bostr.2570s0206, Bostr.2570s0211, Bostr.2570s0241,
Bostr.2570s0242, Bostr.2570s0311, Bostr.25993s0060, Bostr.25993s0076, Bostr.25993s0087, Bostr.25993s0095, Bostr.25993s0116, Bostr.25993s0144, Bostr.25993s0145, Bostr.25993s0174, Bostr.25993s0223, Bostr.25993s0224, Bostr.25993s0230, Bostr.25993s0233, Bostr.25993s0242, Bostr.25993s0243, Bostr.25993s0274, Bostr.25993s0275, Bostr.25993s0298, Bostr.25993s0307, Bostr.25993s0312, Bostr.25993s0337, Bostr.25993s0551, Bostr.25993s0557, Bostr.26092s0001,
Bostr.2618s0006, Bostr.2618s0038, Bostr.2618s0063, Bostr.26326s0005, Bostr.26326s0093, Bostr.26326s0106, Bostr.26527s0085, Bostr.26527s0086, Bostr.26527s0130, Bostr.26527s0136, Bostr.26527s0141, Bostr.26527s0205, Bostr.26527s0206, Bostr.26527s0207, Bostr.26527s0236, Bostr.26527s0243, Bostr.26527s0277, Bostr.26527s0336, Bostr.26527s0353, Bostr.26527s0363, Bostr.26527s0391, Bostr.26527s0442, Bostr.26527s0465, Bostr.26527s0471, Bostr.26675s0037,
Bostr.26675s0136, Bostr.26675s0154, Bostr.26675s0208, Bostr.26675s0263, Bostr.26675s0281, Bostr.26675s0321, Bostr.26675s0346, Bostr.26675s0347, Bostr.26675s0375, Bostr.26675s0395, Bostr.26675s0400, Bostr.26675s0405, Bostr.26675s0436, Bostr.26833s0033, Bostr.26833s0072, Bostr.26833s0105, Bostr.26833s0123, Bostr.26833s0143, Bostr.26833s0180, Bostr.26833s0190, Bostr.26833s0191, Bostr.26833s0260, Bostr.26833s0304, Bostr.26833s0338, Bostr.26833s0347,
Bostr.26833s0361, Bostr.26833s0369, Bostr.26833s0399, Bostr.26833s0473, Bostr.26833s0498, Bostr.26833s0509, Bostr.26833s0526, Bostr.26833s0551, Bostr.26833s0587, Bostr.26833s0612, Bostr.26833s0658, Bostr.26833s0664, Bostr.26833s0677, Bostr.26833s0707, Bostr.26833s0736, Bostr.26833s0737, Bostr.26833s0753, Bostr.26833s0766, Bostr.26833s0767, Bostr.26833s0812, Bostr.26833s0833, Bostr.26833s0872, Bostr.26833s0902, Bostr.26833s0942, Bostr.26959s0005,
Bostr.26959s0006, Bostr.26959s0011, Bostr.26959s0165, Bostr.26959s0173, Bostr.26959s0231, Bostr.26959s0232, Bostr.26959s0241, Bostr.26959s0320, Bostr.26959s0360, Bostr.26959s0383, Bostr.26959s0404, Bostr.26959s0417, Bostr.27895s0074, Bostr.27895s0125, Bostr.27991s0019, Bostr.27991s0020, Bostr.27991s0078, Bostr.28243s0060, Bostr.28625s0002, Bostr.28625s0032, Bostr.28625s0051, Bostr.28625s0076, Bostr.28625s0108, Bostr.28625s0141, Bostr.28625s0146,
Bostr.28625s0153, Bostr.28625s0188, Bostr.28625s0190, Bostr.28625s0215, Bostr.28625s0292, Bostr.28625s0293, Bostr.28625s0295, Bostr.2902s0028, Bostr.2902s0034, Bostr.2902s0062, Bostr.2902s0104, Bostr.2902s0107, Bostr.2902s0123, Bostr.2902s0137, Bostr.2902s0144, Bostr.2902s0165, Bostr.2902s0181, Bostr.2902s0184, Bostr.2902s0233, Bostr.2902s0266, Bostr.2902s0285, Bostr.2902s0286, Bostr.2902s0287, Bostr.2902s0352, Bostr.2902s0364,
Bostr.2902s0372, Bostr.29044s0040, Bostr.29044s0101, Bostr.29044s0110, Bostr.29044s0111, Bostr.29223s0017, Bostr.29223s0041, Bostr.29223s0123, Bostr.29223s0133, Bostr.29223s0136, Bostr.29246s0038, Bostr.29246s0042, Bostr.29514s0047, Bostr.29514s0048, Bostr.29827s0001, Bostr.29827s0054, Bostr.29827s0055, Bostr.29827s0105, Bostr.29827s0119, Bostr.29827s0120, Bostr.29827s0293, Bostr.2983s0045, Bostr.2983s0150, Bostr.2983s0172, Bostr.2983s0181,
Bostr.2983s0184, Bostr.2983s0185, Bostr.2983s0223, Bostr.30057s0039, Bostr.30057s0093, Bostr.30275s0007, Bostr.30275s0022, Bostr.30275s0104, Bostr.30275s0147, Bostr.30275s0155, Bostr.30275s0165, Bostr.30275s0195, Bostr.30275s0214, Bostr.30275s0215, Bostr.30275s0239, Bostr.30275s0240, Bostr.30275s0262, Bostr.30275s0302, Bostr.30275s0335, Bostr.30275s0337, Bostr.30275s0369, Bostr.30275s0416, Bostr.30275s0480, Bostr.3053s0021, Bostr.3148s0023,
Bostr.3148s0024, Bostr.3148s0035, Bostr.3148s0166, Bostr.3148s0267, Bostr.3148s0270, Bostr.3279s0026, Bostr.3288s0025, Bostr.3288s0034, Bostr.3288s0053, Bostr.3288s0073, Bostr.3288s0082, Bostr.3288s0102, Bostr.3288s0168, Bostr.3288s0169, Bostr.3288s0185, Bostr.3288s0214, Bostr.3359s0011, Bostr.3359s0020, Bostr.3359s0111, Bostr.3359s0133, Bostr.3359s0134, Bostr.3359s0135, Bostr.3640s0005, Bostr.3640s0006, Bostr.3640s0015,
Bostr.3640s0020, Bostr.3640s0021, Bostr.3640s0049, Bostr.3640s0055, Bostr.3640s0100, Bostr.3877s0035, Bostr.3877s0058, Bostr.4824s0041, Bostr.4824s0045, Bostr.4824s0055, Bostr.4824s0062, Bostr.4824s0069, Bostr.4824s0071, Bostr.4825s0007, Bostr.4825s0015, Bostr.5022s0010, Bostr.5022s0057, Bostr.5022s0058, Bostr.5022s0101, Bostr.5022s0107, Bostr.5022s0108, Bostr.5022s0125, Bostr.5022s0151, Bostr.5022s0159, Bostr.5325s0034,
Bostr.5325s0092, Bostr.5325s0096, Bostr.5325s0111, Bostr.5325s0142, Bostr.5325s0143, Bostr.5763s0013, Bostr.5763s0014, Bostr.5763s0019, Bostr.5763s0035, Bostr.5763s0055, Bostr.5763s0080, Bostr.6192s0002, Bostr.6251s0002, Bostr.6251s0003, Bostr.6251s0045, Bostr.6251s0051, Bostr.6251s0057, Bostr.6251s0060, Bostr.6251s0062, Bostr.6251s0144, Bostr.6251s0147, Bostr.6251s0161, Bostr.6251s0164, Bostr.6758s0029, Bostr.6758s0065,
Bostr.6758s0075, Bostr.6758s0084, Bostr.6769s0006, Bostr.6864s0006, Bostr.6864s0036, Bostr.6864s0047, Bostr.6864s0048, Bostr.6864s0158, Bostr.6864s0165, Bostr.6864s0186, Bostr.6864s0222, Bostr.6864s0234, Bostr.6864s0245, Bostr.6864s0249, Bostr.7128s0021, Bostr.7128s0061, Bostr.7128s0074, Bostr.7128s0133, Bostr.7128s0138, Bostr.7128s0153, Bostr.7128s0184, Bostr.7128s0203, Bostr.7128s0217, Bostr.7128s0252, Bostr.7128s0258,
Bostr.7128s0282, Bostr.7128s0300, Bostr.7128s0346, Bostr.7128s0362, Bostr.7128s0446, Bostr.7128s0499, Bostr.7128s0552, Bostr.7128s0606, Bostr.7128s0607, Bostr.7128s0633, Bostr.7128s0634, Bostr.7128s0635, Bostr.7128s0691, Bostr.7200s0030, Bostr.7200s0045, Bostr.7200s0046, Bostr.7200s0061, Bostr.7200s0082, Bostr.7200s0095, Bostr.7200s0191, Bostr.7305s0003, Bostr.7305s0087, Bostr.7365s0055, Bostr.7365s0057, Bostr.7867s0037,
Bostr.7867s0040, Bostr.7867s0099, Bostr.7867s0148, Bostr.7867s0188, Bostr.7867s0253, Bostr.7867s0320, Bostr.7867s0337, Bostr.7867s0346, Bostr.7867s0365, Bostr.7867s0366, Bostr.7867s0405, Bostr.7867s0449, Bostr.7867s0451, Bostr.7867s0461, Bostr.7867s0478, Bostr.7867s0489, Bostr.7867s0491, Bostr.7867s0495, Bostr.7867s0496, Bostr.7867s0512, Bostr.7867s0513, Bostr.7867s0516, Bostr.7867s0517, Bostr.7867s0608, Bostr.7867s0634,
Bostr.7867s0652, Bostr.7867s0654, Bostr.7867s0657, Bostr.7867s0701, Bostr.7867s0707, Bostr.7867s0712, Bostr.7867s0763, Bostr.7867s0787, Bostr.7867s0830, Bostr.7867s0831, Bostr.7867s0834, Bostr.7867s0844, Bostr.7867s0866, Bostr.7867s0883, Bostr.7867s0927, Bostr.7867s0958, Bostr.7867s0988, Bostr.7867s1036, Bostr.7867s1067, Bostr.7867s1076, Bostr.7867s1084, Bostr.7867s1135, Bostr.7867s1171, Bostr.7867s1200, Bostr.7867s1209,
Bostr.7867s1225, Bostr.7867s1237, Bostr.7867s1278, Bostr.7867s1280, Bostr.7867s1317, Bostr.7867s1334, Bostr.7867s1389, Bostr.7867s1407, Bostr.7867s1421, Bostr.7867s1427, Bostr.7867s1439, Bostr.7867s1440, Bostr.7867s1458, Bostr.7867s1468, Bostr.7867s1469, Bostr.7867s1484, Bostr.7867s1509, Bostr.7867s1549, Bostr.7867s1554, Bostr.7867s1617, Bostr.7903s0005, Bostr.7903s0035, Bostr.7903s0054, Bostr.7903s0081, Bostr.7903s0131,
Bostr.7903s0159, Bostr.7921s0001, Bostr.8705s0001, Bostr.8819s0058, Bostr.9017s0008, Bostr.9081s0005, Bostr.9345s0008, Bostr.9345s0010, Bostr.9345s0015, Bostr.9345s0043, Bostr.9345s0057, Bostr.9638s0018, Bostr.9638s0032, Bostr.9638s0049, Bostr.9638s0084, Bostr.9638s0100

Regulon: Bostr.13129s0235 targets
